Pathway: Phosphonate and phosphinate metabolism - Kibdelosporangium phytohabitans
KEGG pathway kphy00440
Organism: Kibdelosporangium phytohabitans (Prokaryotes > Bacteria > Actinomycetota > Kibdelosporangium)
Projected from a reference pathway through KEGG orthologs, so not all of it need apply to this organism.
Class: Metabolism > Metabolism of other amino acids

[Reactions]
- N-Monomethyl-2-aminoethylphosphonate => Phosphonoacetaldehyde. N-Monomethyl-2-aminoethylphosphonate + Oxygen + H2O <=> Phosphonoacetaldehyde + Methylamine + Hydrogen peroxide (R13384, EC 1.5.3.27). Catalysed by 2-(methylaminoethyl)phosphonate oxidase: AOZ06_10615.
- 2-Aminoethylphosphonate => Phosphonoacetaldehyde. 2-Aminoethylphosphonate + Oxygen + H2O <=> Phosphonoacetaldehyde + Ammonia + Hydrogen peroxide (R13389, EC 1.5.3.27). Catalysed by 2-(methylaminoethyl)phosphonate oxidase: AOZ06_10615.
